# Streptomycin biosynthesis - Bacillus bombysepticus
KEGG pathway bby00521
Organism: Bacillus bombysepticus (Prokaryotes > Bacteria > Bacilli > Bacillus)
Derived from the reference map by orthology, which does not show that the pathway is active here.
Class: Metabolism > Biosynthesis of other secondary metabolites

[dTDP-L-Rha biosynthesis, Glc-1P => dTDP-L-Rha (module M00793, complete in this genome)]
(1) D-Glucose 1-phosphate => dTDP-glucose. dTTP + D-Glucose 1-phosphate <=> Diphosphate + dTDP-glucose (R02328, EC 2.7.7.24). Catalysed by glucose-1-phosphate thymidylyltransferase: CY96_05285.
(2) dTDP-glucose => dTDP-4-oxo-6-deoxy-D-glucose. dTDP-glucose <=> dTDP-4-oxo-6-deoxy-D-glucose + H2O (R06513, EC 4.2.1.46). Catalysed by dTDP-glucose 4,6-dehydratase: CY96_05295.
(3) dTDP-4-oxo-6-deoxy-D-glucose <=> dTDP-4-dehydro-beta-L-rhamnose (R06514, EC 5.1.3.13). Catalysed by dTDP-4-dehydrorhamnose 3,5-epimerase: CY96_05290.
(4) dTDP-4-dehydro-beta-L-rhamnose => dTDP-L-rhamnose. dTDP-L-rhamnose + NADP+ <=> dTDP-4-dehydro-beta-L-rhamnose + NADPH + H+ (R02777, EC 1.1.1.133). Catalysed by dTDP-4-dehydrorhamnose reductase: CY96_05300.

[Further reactions]
D-Glucose 1-phosphate <=> D-Glucose 6-phosphate (R08639, EC 5.4.2.2). Catalysed by phosphoglucomutase: CY96_23770, CY96_25390.
1D-myo-Inositol 3-phosphate => myo-Inositol. 1D-myo-Inositol 3-phosphate + H2O <=> myo-Inositol + Orthophosphate (R01187, EC 3.1.3.25). Catalysed by myo-inositol-1(or 4)-monophosphatase: CY96_18870.
D-Glucose => D-Glucose 6-phosphate. ATP + D-Glucose <=> ADP + D-Glucose 6-phosphate (R00299, EC 2.7.1.2). Catalysed by glucokinase: CY96_20495.

[Modules complete in this genome]
dTDP-L-Rha biosynthesis, Glc-1P => dTDP-L-Rha (M00793)
